A KEGG organism pathway
Organism: Borrelia sp. HM (Prokaryotes > Bacteria > Spirochaetota > Borrelia)
The steps and any description are KEGG's general ones. This genome's genes are matched to them by orthology.

Genes
rpsA (BKFM_00133): 30S ribosomal protein S1 [K02945]
rpsB (BKFM_00128): 30S ribosomal protein S2 [K02967]
rpsC (BKFM_00486): 30S ribosomal protein S3 [K02982]
rpsE (BKFM_00497): 30S ribosomal protein S5 [K02988]
rpsF (BKFM_00120): 30S ribosomal protein S6 [K02990]
rpsG (BKFM_00382): 30S ribosomal protein S7 [K02992]
rpsH (BKFM_00494): 30S ribosomal protein S8 [K02994]
rpsI (BKFM_00338): 30S ribosomal protein S9 [K02996]
rpsJ (BKFM_00479): 30S ribosomal protein S10 [K02946]
rpsK (BKFM_00503): 30S ribosomal protein S11 [K02948]
rpsL (BKFM_00383): 30S ribosomal protein S12 [K02950]
rpsM (BKFM_00502): 30S ribosomal protein S13 [K02952]
rpsN1 (BKFM_00493): 30S ribosomal protein S14 [K02954]
rpsO (BKFM_00809): 30S ribosomal protein S15 [K02956]
rpsP (BKFM_00694): 30S ribosomal protein S16 [K02959]
rpsQ (BKFM_00489): 30S ribosomal protein S17 [K02961]
rpsR (BKFM_00118): 30S ribosomal protein S18 [K02963]
rpsS (BKFM_00484): 30S ribosomal protein S19 [K02965]
rpsT (BKFM_00234): 30S ribosomal protein S20 [K02968]
rpsU (BKFM_00260): 30S ribosomal protein S21 [K02970]
rplA (BKFM_00388): 50S ribosomal protein L1 [K02863]
rplB (BKFM_00483): 50S ribosomal protein L2 [K02886]
rplC (BKFM_00480): 50S ribosomal protein L3 [K02906]
rplD (BKFM_00481): 50S ribosomal protein L4 [K02926]
rplE (BKFM_00492): 50S ribosomal protein L5 [K02931]
rplF (BKFM_00495): 50S ribosomal protein L6 [K02933]
rplL (BKFM_00386): 50S ribosomal protein L7/L12 [K02935]
rplI (BKFM_00117): 50S ribosomal protein L9 [K02939]
rplJ (BKFM_00387): 50S ribosomal protein L10 [K02864]
rplK (BKFM_00389): 50S ribosomal protein L11 [K02867]
rplM (BKFM_00339): 50S ribosomal protein L13 [K02871]
rplN (BKFM_00490): 50S ribosomal protein L14 [K02874]
rplO (BKFM_00499): 50S ribosomal protein L15 [K02876]
rplP (BKFM_00487): 50S ribosomal protein L16 [K02878]
rplQ (BKFM_00505): 50S ribosomal protein L17 [K02879]
rplR (BKFM_00496): 50S ribosomal protein L18 [K02881]
rplS (BKFM_00698): 50S ribosomal protein L19 [K02884]
rplT (BKFM_00186): 50S ribosomal protein L20 [K02887]
rplU (BKFM_00781): 50S ribosomal protein L21 [K02888]
rplV (BKFM_00485): 50S ribosomal protein L22 [K02890]
rplW (BKFM_00482): 50S ribosomal protein L23 [K02892]
rplX (BKFM_00491): 50S ribosomal protein L24 [K02895]
rplY (BKFM_00790): 50S ribosomal protein L25 [K02897]
rpmA (BKFM_00783): 50S ribosomal protein L27 [K02899]
rpmB (BKFM_00350): 50S ribosomal protein L28 [K02902]
rpmC (BKFM_00488): 50S ribosomal protein L29 [K02904]
rpmD (BKFM_00498): 50S ribosomal protein L30 [K02907]
rpmE2 (BKFM_00230): 50S ribosomal protein L31 type B [K02909]
rpmF (BKFM_00703): 50S ribosomal protein L32 [K02911]
rpmG (BKFM_00393): 50S ribosomal protein L33 [K02913]
rpmI (BKFM_00187): 50S ribosomal protein L35 [K02916]
rpmJ (BKFM_00501): 50S ribosomal protein L36 [K02919]
BKFM_00425: 16S ribosomal RNA [K01977]
BKFM_00417: 23S ribosomal RNA [K01980]

The pathway described above: Ribosome - Borrelia sp. HM
KEGG pathway boq03010
Class: Genetic Information Processing > Translation
